Organism: Brevundimonas halotolerans. Proteins placed by automatic annotation (unreviewed entries).

Sub-pathway: UDP-N-acetyl-alpha-D-glucosamine from N-acetyl-alpha-D-glucosamine 1-phosphate
Step 1 of 1: UDP-N-acetylglucosamine diphosphorylase (EC 2.7.7.23); glucosamine-1-phosphate N-acetyltransferase (EC 2.3.1.157). Genes: glmU (FHS65_000019, A0A7W9E5Y7)
  N-acetyl-alpha-D-glucosamine 1-phosphate + UTP + H(+) = UDP-N-acetyl-alpha-D-glucosamine + diphosphate [RHEA:13509]
  alpha-D-glucosamine 1-phosphate + acetyl-CoA = N-acetyl-alpha-D-glucosamine 1-phosphate + CoA + H(+) [RHEA:13725]

Pathway: UDP-N-acetyl-alpha-D-glucosamine biosynthesis (nucleotide-sugar biosynthesis) in Brevundimonas halotolerans.
